Protein sumoylation in Coprinellus micaceus

Class: Protein modification. Proteins placed by automatic annotation (unreviewed entries).

Other members. Genes: FA13DRAFT_1755461 (A0A4Y7T6Q7), FA13DRAFT_1762980 (A0A4Y7TLZ8), FA13DRAFT_1619284 (A0A4Y7U0G9)
